# Protein homeostasis > protein quality control > ER Quality Control (ERQC) machinery > BiP chaperone system > ERdj3B-BiP-SDF2 chaperone complex > component *(SDF2)

Organism: Solanum tuberosum
Source: MapMan bin assignment (Mercator4 v7, UniTato)

Genes assigned to this bin (1):
- Soltu.DM.03G031150

Identifier: 19.1.1.2.1.3
Parent bin: Protein homeostasis > protein quality control > ER Quality Control (ERQC) machinery > BiP chaperone system > ERdj3B-BiP-SDF2 chaperone complex
